Photosynthesis > photophosphorylation > chlororespiration > NADH dehydrogenase-like (NDH) complex > membrane subcomplex M
Chenopodium quinoa, MapMan bin assignment (MapMan store resource 546)

Identifier: 1.1.8.1.1
Parent bin: Photosynthesis > photophosphorylation > chlororespiration > NADH dehydrogenase-like (NDH) complex
Child terms with annotated genes: Photosynthesis > photophosphorylation > chlororespiration > NADH dehydrogenase-like (NDH) complex > membrane subcomplex M > component NdhA (1); Photosynthesis > photophosphorylation > chlororespiration > NADH dehydrogenase-like (NDH) complex > membrane subcomplex M > component NdhB (2); Photosynthesis > photophosphorylation > chlororespiration > NADH dehydrogenase-like (NDH) complex > membrane subcomplex M > component NdhC (1); Photosynthesis > photophosphorylation > chlororespiration > NADH dehydrogenase-like (NDH) complex > membrane subcomplex M > component NdhD (1); Photosynthesis > photophosphorylation > chlororespiration > NADH dehydrogenase-like (NDH) complex > membrane subcomplex M > component NdhE (1); Photosynthesis > photophosphorylation > chlororespiration > NADH dehydrogenase-like (NDH) complex > membrane subcomplex M > component NdhF (1); Photosynthesis > photophosphorylation > chlororespiration > NADH dehydrogenase-like (NDH) complex > membrane subcomplex M > component NdhG (1)

Photosynthesis > photophosphorylation > chlororespiration > NADH dehydrogenase-like (NDH) complex > membrane subcomplex M > component NdhA (1):
yp_009380185.1

Photosynthesis > photophosphorylation > chlororespiration > NADH dehydrogenase-like (NDH) complex > membrane subcomplex M > component NdhB (2):
yp_009380190.1, yp_009380174.1

Photosynthesis > photophosphorylation > chlororespiration > NADH dehydrogenase-like (NDH) complex > membrane subcomplex M > component NdhC (1):
- yp_009380135.1

Photosynthesis > photophosphorylation > chlororespiration > NADH dehydrogenase-like (NDH) complex > membrane subcomplex M > component NdhD (1):
yp_009380180.1

Photosynthesis > photophosphorylation > chlororespiration > NADH dehydrogenase-like (NDH) complex > membrane subcomplex M > component NdhE (1):
yp_009380182.1

Photosynthesis > photophosphorylation > chlororespiration > NADH dehydrogenase-like (NDH) complex > membrane subcomplex M > component NdhF (1):
yp_009380177.1

Photosynthesis > photophosphorylation > chlororespiration > NADH dehydrogenase-like (NDH) complex > membrane subcomplex M > component NdhG (1):
- yp_009380183.1
